Phenylalanine, tyrosine and tryptophan biosynthesis - Frigoriglobus tundricola
KEGG pathway ftj00400
Organism: Frigoriglobus tundricola (Prokaryotes > Bacteria > Planctomycetota > Frigoriglobus)
Derived from the reference map by orthology, which does not show that the pathway is active here.
Class: Metabolism > Amino acid metabolism

## Shikimate pathway, phosphoenolpyruvate + erythrose-4P => chorismate (module M00022, complete in this genome)
1. Phosphoenolpyruvate + D-Erythrose 4-phosphate => 2-Dehydro-3-deoxy-D-arabino-heptonate 7-phosphate. Phosphoenolpyruvate + D-Erythrose 4-phosphate + H2O <=> 2-Dehydro-3-deoxy-D-arabino-heptonate 7-phosphate + Orthophosphate (R01826, EC 2.5.1.54). Catalysed by 3-deoxy-7-phosphoheptulonate synthase: FTUN_3466, FTUN_0130.
2. 2-Dehydro-3-deoxy-D-arabino-heptonate 7-phosphate => 3-Dehydroquinate. 2-Dehydro-3-deoxy-D-arabino-heptonate 7-phosphate <=> 3-Dehydroquinate + Orthophosphate (R03083, EC 4.2.3.4). Catalysed by 3-dehydroquinate synthase: FTUN_6616.
3. 3-Dehydroquinate <=> 3-Dehydroshikimate. 3-Dehydroquinate <=> 3-Dehydroshikimate + H2O (R03084, EC 4.2.1.10). Catalysed by 3-dehydroquinate dehydratase / shikimate dehydrogenase: FTUN_6765.
4. 3-Dehydroshikimate <=> Shikimate. Shikimate + NADP+ <=> 3-Dehydroshikimate + NADPH + H+ (R02413, EC 1.1.1.25). Catalysed by 3-dehydroquinate dehydratase / shikimate dehydrogenase: FTUN_6765.
5. Shikimate => Shikimate 3-phosphate. ATP + Shikimate <=> ADP + Shikimate 3-phosphate (R02412, EC 2.7.1.71). Catalysed by shikimate kinase: FTUN_6766.
6. Shikimate 3-phosphate <=> 5-O-(1-Carboxyvinyl)-3-phosphoshikimate. Phosphoenolpyruvate + Shikimate 3-phosphate <=> Orthophosphate + 5-O-(1-Carboxyvinyl)-3-phosphoshikimate (R03460, EC 2.5.1.19). Catalysed by 3-phosphoshikimate 1-carboxyvinyltransferase: FTUN_0905.
7. 5-O-(1-Carboxyvinyl)-3-phosphoshikimate => Chorismate. 5-O-(1-Carboxyvinyl)-3-phosphoshikimate <=> Chorismate + Orthophosphate (R01714, EC 4.2.3.5). Catalysed by chorismate synthase: FTUN_2784.

## Tryptophan biosynthesis, chorismate => tryptophan (module M00023, partly present)
1. Chorismate => Anthranilate. Chorismate + Ammonia <=> Anthranilate + Pyruvate + H2O (R00985, EC 4.1.3.27). Catalysed by anthranilate synthase component I: FTUN_2014. Alternatively: Chorismate + L-Glutamine <=> Anthranilate + Pyruvate + L-Glutamate (R00986, EC 4.1.3.27). Catalysed by anthranilate synthase component I: FTUN_2014.
2. Anthranilate <=> N-(5-Phospho-D-ribosyl)anthranilate. N-(5-Phospho-D-ribosyl)anthranilate + Diphosphate <=> Anthranilate + 5-Phospho-alpha-D-ribose 1-diphosphate (R01073, EC 2.4.2.18). Catalysed by anthranilate phosphoribosyltransferase: FTUN_2620.
3. N-(5-Phospho-D-ribosyl)anthranilate <=> 1-(2-Carboxyphenylamino)-1-deoxy-D-ribulose 5-phosphate (R03509, EC 5.3.1.24). Catalysed by phosphoribosylanthranilate isomerase: FTUN_8583.
4. 1-(2-Carboxyphenylamino)-1-deoxy-D-ribulose 5-phosphate <=> Indoleglycerol phosphate. 1-(2-Carboxyphenylamino)-1-deoxy-D-ribulose 5-phosphate <=> Indoleglycerol phosphate + CO2 + H2O (R03508, EC 4.1.1.48). Catalysed by indole-3-glycerol phosphate synthase: FTUN_1434.
5. Indoleglycerol phosphate <=> L-Tryptophan. L-Serine + Indoleglycerol phosphate <=> L-Tryptophan + D-Glyceraldehyde 3-phosphate + H2O (R02722, EC 4.2.1.20). Catalysed by tryptophan synthase alpha chain: FTUN_5565; tryptophan synthase beta chain: FTUN_5146.

## Further reactions
* Chorismate <=> Prephenate (R01715, EC 5.4.99.5). Catalysed by chorismate mutase / prephenate dehydratase: FTUN_0131.
* Prephenate => Phenylpyruvate. Prephenate <=> Phenylpyruvate + H2O + CO2 (R01373, EC 4.2.1.51). Catalysed by chorismate mutase / prephenate dehydratase: FTUN_0131.
* Phenylpyruvate <=> L-Phenylalanine. L-Phenylalanine + 2-Oxoglutarate <=> Phenylpyruvate + L-Glutamate (R00694, EC 2.6.1.1, 2.6.1.9). Catalysed by aspartate aminotransferase: FTUN_3676, FTUN_6991, FTUN_7403; histidinol-phosphate aminotransferase: FTUN_8328, FTUN_8498.
* 3-(4-Hydroxyphenyl)pyruvate <=> L-Tyrosine. L-Tyrosine + 2-Oxoglutarate <=> 3-(4-Hydroxyphenyl)pyruvate + L-Glutamate (R00734, EC 2.6.1.1, 2.6.1.9). Catalysed by aspartate aminotransferase: FTUN_3676, FTUN_6991, FTUN_7403; histidinol-phosphate aminotransferase: FTUN_8328, FTUN_8498.
* L-Arogenate => L-Phenylalanine. L-Arogenate <=> L-Phenylalanine + H2O + CO2 (R00691, EC 4.2.1.51). Catalysed by chorismate mutase / prephenate dehydratase: FTUN_0131.
* Indoleglycerol phosphate <=> Indole. Indoleglycerol phosphate <=> Indole + D-Glyceraldehyde 3-phosphate (R02340, EC 4.2.1.20). Catalysed by tryptophan synthase alpha chain: FTUN_5565; tryptophan synthase beta chain: FTUN_5146.
* Indole => L-Tryptophan. L-Serine + Indole <=> L-Tryptophan + H2O (R00674, EC 4.2.1.20). Catalysed by tryptophan synthase alpha chain: FTUN_5565; tryptophan synthase beta chain: FTUN_5146.

## Modules complete in this genome
* Shikimate pathway, phosphoenolpyruvate + erythrose-4P => chorismate (M00022)
